# RNA degradation - Vibrio antiquarius
KEGG pathway vex03018
Organism: Vibrio antiquarius (Prokaryotes > Bacteria > other Gammaproteobacteria > Vibrio)
Derived from the reference map by orthology, which does not show that the pathway is active here.
Class: Genetic Information Processing > Folding, sorting and degradation

Genes:
- VEA_004431: adenosine (5')-pentaphospho-(5'')-adenosine pyrophosphohydrolase [K08311; EC 3.6.1.-]
- VEA_002988: ribonuclease E [K08300; EC 3.1.26.12]
- VEA_002096: ATP-dependent RNA helicase RhlB [K03732; EC 5.6.2.7]
- VEA_002507: enolase [K01689; EC 4.2.1.11]
- VEA_002613: polyribonucleotide nucleotidyltransferase [K00962; EC 2.7.7.8]
- VEA_000199: ATP-dependent RNA helicase [K11927; EC 5.6.2.7]
- VEA_000619: ATP-dependent RNA helicase RhlE [K11927; EC 5.6.2.7]
- VEA_004056: ATP-dependent RNA helicase [K11927; EC 5.6.2.7]
- VEA_001506: ATP-dependent RNA helicase [K11927; EC 5.6.2.7]
- VEA_001496: ATP-dependent RNA helicase [K11927; EC 5.6.2.7]
- VEA_002268: ribonuclease R [K12573; EC 3.1.13.1]
- VEA_001500: ribonuclease R [K12573; EC 3.1.13.1]
- VEA_001525: cold-shock DEAD-box protein A [K05592; EC 5.6.2.7]
- VEA_002092: ATP-dependent DNA helicase RecQ [K03654; EC 5.6.2.4]
- VEA_002717: aTP-dependent DNA helicase RecQ family [K03654; EC 5.6.2.4]
- VEA_002098: transcription termination factor Rho [K03628]
- VEA_002222: 6-phosphofructokinase [K00850; EC 2.7.1.11]
- VEA_004291: chaperone protein DnaK [K04043]
- VEA_002225: heat shock protein 60 family chaperone GroEL [K04077; EC 5.6.1.7]
- VEA_000722: heat shock protein 60 family chaperone GroEL [K04077; EC 5.6.1.7]
- VEA_002259: RNA-binding protein Hfq [K03666]
- VEA_004381: polyphosphate kinase [K00937; EC 2.7.4.1]
- VEA_004376: hypothetical protein [K22468; EC 2.7.4.34]
- VEA_002563: poly(A) polymerase [K00970; EC 2.7.7.19]
